Organism: Bacillus benzoevorans. Proteins placed by automatic annotation (unreviewed entries).

Sub-pathway: phosphatidylglycerol from CDP-diacylglycerol
Step 1 of 2: CDP-diacylglycerol--glycerol-3-phosphate 1-phosphatidyltransferase (EC 2.7.8.5). Genes: HNR53_000810 (A0A7X0HNS4)
  a CDP-1,2-diacyl-sn-glycerol + sn-glycerol 3-phosphate = a 1,2-diacyl-sn-glycero-3-phospho-(1'-sn-glycero-3'-phosphate) + CMP + H(+) [RHEA:12593]

Pathway: phosphatidylglycerol biosynthesis (phospholipid metabolism) in Bacillus benzoevorans.
